Fatty acid biosynthesis in Phenylobacterium deserti

Class: Lipid metabolism. Proteins placed by automatic annotation (unreviewed entries).

Member: enoyl-[acyl-carrier-protein] reductase (NADH) (EC 1.3.1.9). Genes: DJ018_05200 (A0A328AQP4)
  a 2,3-saturated acyl-[ACP] + NAD(+) = a (2E)-enoyl-[ACP] + NADH + H(+) [RHEA:10240]
Member: beta-ketoacyl-[acyl-carrier-protein] synthase III (EC 2.3.1.180). Genes: fabH (DJ018_12790, A0A328ACD8)
  malonyl-[ACP] + acetyl-CoA + H(+) = 3-oxobutanoyl-[ACP] + CO2 + CoA [RHEA:12080]
Member: 3-hydroxyacyl-[acyl-carrier-protein] dehydratase (EC 4.2.1.59); trans-2-decenoyl-[acyl-carrier-protein] isomerase (EC 5.3.3.14). Genes: fabA (DJ018_05185, A0A328AS10)
  a (3R)-hydroxyacyl-[ACP] = a (2E)-enoyl-[ACP] + H2O [RHEA:13097]
  (3R)-hydroxydecanoyl-[ACP] = (2E)-decenoyl-[ACP] + H2O [RHEA:41860]
  (2E)-decenoyl-[ACP] = (3Z)-decenoyl-[ACP] [RHEA:23568]
Member: 3-oxoacyl-[acyl-carrier-protein] reductase (EC 1.1.1.100). Genes: DJ018_16915 (A0A328ABX9)
  a (3R)-hydroxyacyl-[ACP] + NADP(+) = a 3-oxoacyl-[ACP] + NADPH + H(+) [RHEA:17397]
Member: beta-ketoacyl-[acyl-carrier-protein] synthase I (EC 2.3.1.41); beta-ketoacyl-[acyl-carrier-protein] synthase II (EC 2.3.1.179). Genes: fabF (DJ018_16905, A0A328A8E7), fabF (DJ018_09290, A0A328AV89)
  a fatty acyl-[ACP] + malonyl-[ACP] + H(+) = a 3-oxoacyl-[ACP] + holo-[ACP] + CO2 [RHEA:22836]
  (9Z)-hexadecenoyl-[ACP] + malonyl-[ACP] + H(+) = 3-oxo-(11Z)-octadecenoyl-[ACP] + holo-[ACP] + CO2 [RHEA:55040]
Other members. Genes: acpP (DJ018_16910, A0A328A8C2), accB (DJ018_17235, A0A328A8I7)
